Glycine biosynthesis in Parasphaerochaeta coccoides DSM 17374

Class: Amino-acid biosynthesis. Proteins placed by automatic annotation (unreviewed entries).

Sub-pathway: glycine from L-serine
Step 1 of 1: glycine hydroxymethyltransferase (EC 2.1.2.1). Genes: glyA (Spico_1082, F4GKA7)
  (6R)-5,10-methylene-5,6,7,8-tetrahydrofolate + glycine + H2O = (6S)-5,6,7,8-tetrahydrofolate + L-serine [RHEA:15481]
